EMBL GEMs Trabulsiella odontotermitis TbO2 3: Anaplerotic Reactions
Organism: Trabulsiella odontotermitis TbO2 3
8 reactions and 10 genes.
The model file names no subsystems; reactions are grouped by the subsystem or pathway that their identifiers have in BiGG, VMH, KEGG or MetaCyc, so a group may be only a fragment of its pathway.

reaction | equation | compartment | EC | gene rule | PMID
Isocitrate lyase | Isocitrate → Glyoxylate + Succinate | cytosol | 4.1.3.1 | WP_054179799.1 | -
Malate synthase | Acetyl-CoA + Glyoxylate + H2O → CoA + H+ + L-Malate | cytosol | 2.3.3.9 | WP_054179800.1 | -
Malic enzyme (NAD) | L-Malate + NAD+ → CO2 + NADH + Pyruvate | cytosol | 1.1.1.39 | WP_054177515.1 or WP_054180112.1 | -
Malic enzyme (NADP) | L-Malate + NADP+ → CO2 + NADPH + Pyruvate | cytosol | 1.1.1.40 | WP_054179461.1 | -
Inorganic diphosphatase | H2O + Diphosphate → H+ + 2 Phosphate | cytosol | 3.6.1.1 | WP_054177635.1 or WP_054179433.1 or WP_054179622.1 | -
Inorganic triphosphatase | H2O + Inorganic triphosphate → H+ + Phosphate + Diphosphate | cytosol | 3.6.1.25 | WP_054177635.1 or WP_054179433.1 | -
Phosphoenolpyruvate carboxylase | CO2 + H2O + Phosphoenolpyruvate → H+ + Oxaloacetate + Phosphate | cytosol | 4.1.1.31 | WP_054180903.1 | -
Phosphoenolpyruvate carboxykinase | ATP + Oxaloacetate → ADP + CO2 + Phosphoenolpyruvate | cytosol | 4.1.1.49 | WP_054177877.1 | -

Genes: WP_054179799.1, WP_054179800.1, WP_054177515.1, WP_054180112.1, WP_054179461.1, WP_054177635.1, WP_054179433.1, WP_054179622.1, WP_054180903.1, WP_054177877.1